Dimethylallyl diphosphate biosynthesis in Shewanella aestuarii

Class: Isoprenoid biosynthesis. Proteins placed by automatic annotation (unreviewed entries).

Sub-pathway: dimethylallyl diphosphate from (2E)-4-hydroxy-3-methylbutenyl diphosphate
Step 1 of 1: 4-hydroxy-3-methylbut-2-enyl diphosphate reductase (EC 1.17.7.4). Genes: ispH (HBH39_12490, A0A6G9QN02)
  isopentenyl diphosphate + 2 oxidized [2Fe-2S]-[ferredoxin] + H2O = (2E)-4-hydroxy-3-methylbut-2-enyl diphosphate + 2 reduced [2Fe-2S]-[ferredoxin] + 2 H(+) [RHEA:24488]
  dimethylallyl diphosphate + 2 oxidized [2Fe-2S]-[ferredoxin] + H2O = (2E)-4-hydroxy-3-methylbut-2-enyl diphosphate + 2 reduced [2Fe-2S]-[ferredoxin] + 2 H(+) [RHEA:24825]
